A KEGG organism pathway
Organism: Odocoileus virginianus (white-tailed deer) (Eukaryotes > Animals > Mammals > Artiodactyla)
Projected from a reference pathway through KEGG orthologs, so not all of it need apply to this organism.

Interactions and regulation (reference wiring, genes placed by orthology):
- Key: -> activation, -| inhibition, => induced expression, =| repressed expression, --- binding, -+- dissociation, ..> indirect effect, -/- lost interaction, ... state change.
- NRCAM --- NRCAM
- NRCAM -> PLXNA1 group (PLXNA1, PLXNA2, PLXNA3, PLXNA4); ANK2/ANK3; EZR; KCNQ2/KCNQ3
- ANK2/ANK3 --- SPTBN4 group (SPTBN4, SPTBN5, SPTBN1, SPTAN1, SPTBN2)
- EZR --- ACTB/ACTG1
- F11R --- F11R
- F11R -> AFDN; RAPGEF6/RAPGEF2; the complex of PARD3 + PARD6G group (PARD6G, PARD6A, PARD6B, 110151134 [PARD6]) + PRKCI; TJP2
- RAPGEF6/RAPGEF2 -> RAP1B
- AFDN -> RAP1B
- NFASC --- NRCAM
- CNTN1 --- NRCAM
- GLDN --- NRCAM
- NTN1 --- DCC
- DCC -> PTK2; NCK1; PAK1; PLCG1/PLCG2
- PTK2 -> FYN/SRC
- FYN/SRC -> RHOA
- PLCG1/PLCG2 -> D-myo-Inositol 1,4,5-trisphosphate
- PAK1 -> CDC42; RAC1
- NCK1 -> CDC42; RAC1
- NTN1 --- the complex of UNC5A group (UNC5A, UNC5B, UNC5C, UNC5D) + DCC
- the complex of UNC5A group + DCC -> PTPN11/110124975 [PTPN11]
- SRC -> the complex of UNC5A group + DCC (phosphorylation)
- PTK2 -> the complex of UNC5A group + DCC (phosphorylation)
- ITGA5/ITGB3 --- F11R
- ITGAL/ITGB2 --- F11R
- JAM2/JAM3 --- JAM2
- JAM2 -> the complex of PARD3 + PARD6G group + PRKCI; TJP2
- ITGA4/ITGB1 --- JAM2
- JAM2/JAM3 --- JAM3
- JAM3 -> the complex of PARD3 + PARD6G group + PRKCI; TJP2
- CXADR --- JAM3
- ITGAM/ITGB2 --- JAM3
- L1CAM --- L1CAM
- L1CAM -> KDR; FGFR1; the complex of NRP1 + PLXNA1 group; ANK2/ANK3; EZR
- CNTN1 --- L1CAM
- GLDN --- NFASC
- NFASC -> ANK2/ANK3; EZR; SCN8A
- SLIT1/SLIT2 --- ROBO1/ROBO2
- ROBO1/ROBO2 -> ABL1
- ROBO1/ROBO2 -| AKT1/AKT3/AKT2
- ABL1 -| CTNNB1 (phosphorylation)
- CTNNB1 --- CDH2
- AKT1/AKT3/AKT2 -| GSK3B (phosphorylation)
- GSK3B -| CTNNB1 (phosphorylation)
- ROBO3 -> ROBO1/ROBO2
- ITGAX/ITGB2 --- JAM3
- ITGA5/ITGB3 --- JAM3
- IGSF5 --- IGSF5
- IGSF5 -> MAGI1
- JAML/JAM3 --- CXADR
- CXADR -> MPDZ; MAGI1; RAPGEF6
- MAGI1 -> RAP1B
- RAPGEF6 -> RAP1B
- CXADR --- CXADR
- NRCAM --- NFASC
- the complex of CNTNAP1 + CNTN1 --- NFASC
- SLIT2 --- ROBO2
- ROBO2 -| NCK1
- NCK1 -> the complex of WASL + PAK6 group (PAK6, PAK1, PAK2, PAK3, PAK5)
- the complex of WASL + PAK6 group -> ACTB/ACTG1
- NPHS1 -> NCK1
- ESAM --- ESAM
- ESAM -> MAGI1
- CLMP --- CLMP
- JAML --- JAML
- CXADR --- JAML
- CNTN1 --- CNTN1
- CNTN1 -> EPB41L1/EPB41L2/EPB41L3; FYN
- EPB41L1/EPB41L2/EPB41L3 --- SPTAN1/SPTBN2
- NFASC --- CNTN1
- L1CAM --- CNTN1
- NRCAM --- CNTN1
- PTPRZ1 --- CNTN1
- CNTNAP1 -> CNTN1
- SLIT2 --- the complex of ROBO1 + ROBO4
- the complex of ROBO1 + ROBO4 -> UNC5A group; CDC42; PXN; GIT1
- UNC5A group -| KDR
- GIT1 -| ARF6
- ARF6 -> RAC1
- PXN -| ARF6
- CDC42 -> BAIAP2
- BAIAP2 -> ACTB/ACTG1 (indirect effect)
- ITGA4/ITGB1 --- JAML
- PTPRD/PTPRF/PTPRS --- PTPRD/PTPRF/PTPRS
- PTPRD/PTPRF/PTPRS -> PPFIA3 group (PPFIA3, PPFIA2, PPFIA1, PPFIA4, 110147750 [PPFIA]); the complex of CASKIN2/CASKIN1 + CASK; TRIO
- PPFIA3 group -> ERC1; RIMS1; GIT1; GRIP2/GRIP1
- TRIO -> RHOA; RAC1
- LRRC4B --- PTPRD/PTPRF/PTPRS
- LRRC4C --- PTPRF
- NPHS1 --- NPHS1
- NPHS1 -> CD2AP; the complex of PARD3 + PARD6G group + PRKCI
- NCK1 -> WASL (indirect effect)
- WASL -> ARPC5L group (ARPC5L, ARPC5, ARPC4, ARPC3, ARPC1A, ARPC1B, ACTR3, ACTR3B, ACTR2, ARPC2) (indirect effect)
- ARPC5L group -> ACTB/ACTG1
- CD2AP -> NPHS2 (indirect effect)
- NPHS2 -> TRPC6; ACTB/ACTG1
- MAGI1/MAGI2 -> ACTB/ACTG1
- SLITRK1 group (SLITRK1, SLITRK4, SLITRK5, SLITRK6, SLITRK2) --- PTPRS
- PTPRS -> CTNNB1 (dephosphorylation)
- CTNNB1 --- CDH1
- IL1RAPL2/IL1RAPL1 --- PTPRD
- PTPRD -> MTSS2/MTSS1
- IL1RAP --- PTPRD
- NLGN3/NLGN1/NLGN2 --- PTPRD
- MPZ --- MPZ
- MPZ -> 110135845 [PMP2]; PMP22
- FGA/FGB/FGG --- 110142913 [ICAM1]
- 110142913 [ICAM1] -> PRKCA/PRKCB/PRKCG (indirect effect) via Calcium cation
- 110142913 [ICAM1] -> RHOA/RAC1 (indirect effect)
- 110142913 [ICAM1] -> MSN/RDX/EZR; ACTN4/ACTN1
- RHOA/RAC1 -> PTK2; BCAR1; PXN; MYLK4 group (MYLK4, MYLK, MYLK2, 110148287 [MYLK]) (indirect effect)
- RHOA/RAC1 -> MSN/RDX/EZR; ACTN4/ACTN1
- ACTN4/ACTN1 --- ACTB/ACTG1
- MSN/RDX/EZR --- ACTB/ACTG1
- PRKCA/PRKCB/PRKCG -> MAPK14 group (MAPK14, MAPK13, MAPK11, MAPK12); MAPK9/MAPK10/MAPK8; MAPK3/MAPK1/110134021 [ERK] (indirect effect)
- ITGAM/ITGB2 --- 110142913 [ICAM1]; ICAM2/139029627 [ICAM2]
- ICAM2/139029627 [ICAM2] -> MSN/RDX/EZR; ACTN4/ACTN1
- ITGAL/ITGB2 --- 110142913 [ICAM1]; ICAM2/139029627 [ICAM2]; ICAM3
- ICAM3 -> MSN/RDX/EZR; ACTN4/ACTN1
- SLITRK1/SLITRK3/SLITRK2 --- PTPRD
- NECTIN3/NECTIN1/NECTIN4 --- NECTIN1
- NECTIN1 -> AFDN
- AFDN -> LMO7; SSX2IP; ACTN4/ACTN1; SORBS1; VCL; CDC42
- SSX2IP -> ACTB/ACTG1
- LMO7 -> ACTB/ACTG1
- ACTN4/ACTN1 -> ACTB/ACTG1
- CDC42 -> IQGAP1 (indirect effect)
- RAP1B -> IQGAP1 (indirect effect)
- SORBS1 -> ACTB/ACTG1
- VCL -> ACTB/ACTG1
- CD96 --- NECTIN1
- NECTIN3/NECTIN2 --- NECTIN2
- NECTIN2 -> AFDN
- TIGIT --- NECTIN2
- GD1b/D-Galactosyl-N-acetyl-D-galactosaminyl-(N-acetylneuraminyl)-D-galactosyl-D-glucosylceramide/N-Acetylneuraminyl-D-galactosyl-N-acetyl-D-galactosaminyl-(N-acetylneuraminyl)-D-galactosyl-D-glucosylceramide --- MAG
- MAG -> TUBAL3 group (TUBAL3, TUBB3, TUBB2B, TUBB4B, TUBB, TUBB1, TUBB6, TUBB4A, 110143743 [TUBA], 110144764 [TUBA], 110133566 [TUBB]); DYNLL1 group (DYNLL1, DYNLL2, 110134320 [DYNLL], 110139055 [DYNLL])
- 110140442 [CLEC4L_M] --- ICAM2/139029627 [ICAM2]; ICAM3
- SLAMF1 --- SLAMF1
- SLAMF1 -> SH2D1A; SH2D1B; PTPN6/PTPN11/110124975 [PTPN11]; INPP5D; CSK
- SH2D1A -> FYN/LCK
- FYN/LCK -> PRKCQ; INPP5D (phosphorylation)
- INPP5D -> DOK2 (indirect effect)
- DOK2 -> RASA1 (indirect effect)
- SH2D1B -> FYN
- FYN -> PLCG1/PLCG2 (phosphorylation)
- PLCG1/PLCG2 -> Calcium cation (indirect effect)
- PLCG1/PLCG2 -> MAPK3/MAPK1/110134021 [ERK] (indirect effect)
- CD244 --- CD48
- CD48 -> SH2D1A; SH2D1B; PTPN6/PTPN11/110124975 [PTPN11]; INPP5D; CSK
- CD226 --- NECTIN2
- NECTIN3 group (NECTIN3, PVR, NECTIN1, NECTIN2, NECTIN4) --- NECTIN3
- NECTIN3 -> AFDN
- TIGIT --- NECTIN3
- NECTIN1/NECTIN4 --- NECTIN4
- NECTIN4 -> AFDN
- CADM4 group (CADM4, CADM1, CADM2, CADM3, NECTIN1) --- CADM3
- CADM3 -> CASK; MPP3/PALS2; EPB41L1/EPB41L2/EPB41L3
- MPP3/PALS2 -> ACTB/ACTG1 (indirect effect)
- CASK -> ACTB/ACTG1 (indirect effect)
- EPB41L1/EPB41L2/EPB41L3 -> ACTB/ACTG1 (indirect effect)
- CADM1 group (CADM1, CADM2, NECTIN3, CADM3) --- CADM1
- CADM1 -> CASK; MPP3/PALS2; EPB41L1/EPB41L2/EPB41L3
- CD2 --- CD48
- 110134670 [LY9] --- 110134670 [LY9]
- 110134670 [LY9] -> SH2D1A; SH2D1B; PTPN6/PTPN11/110124975 [PTPN11]; INPP5D; CSK
- CD48 --- CD244
- CD244 -> SH2D1A; SH2D1B; PTPN6/PTPN11/110124975 [PTPN11]; INPP5D; CSK
- CD84 --- CD84
- CD84 -> SH2D1A; SH2D1B; PTPN6/PTPN11/110124975 [PTPN11]; INPP5D; CSK
- SLAMF6 --- SLAMF6
- SLAMF6 -> SH2D1A; SH2D1B; PTPN6/PTPN11/110124975 [PTPN11]; INPP5D; CSK
- SLAMF7 --- SLAMF7
- SLAMF7 -> SH2D1A; SH2D1B; PTPN6/PTPN11/110124975 [PTPN11]; INPP5D; CSK
- CRTAM --- CADM1
- PVR/NECTIN2 --- CD226
- CD226 -> the complex of ITGAL/ITGB2 + FYN; GRB2
- GRB2 -> LCP2
- GRB2 -> PIK3R3 group (PIK3R3, PIK3R2, PIK3R1, PIK3CA, PIK3CD) (indirect effect)
- PIK3R3 group -> AKT1/AKT3/AKT2 (indirect effect)
- AKT1/AKT3/AKT2 -| FOXO1 (phosphorylation)
- LCP2 -> VAV3/VAV2/VAV1 (indirect effect)
- VAV3/VAV2/VAV1 -> PLCG1/PLCG2 (indirect effect)
- PIK3R3 group -> PDPK1 (indirect effect)
- PDPK1 -> AKT1/AKT3/AKT2 (indirect effect)
- NECTIN3/PVR/NECTIN2 --- TIGIT
- TIGIT -> GRB2
- GRB2 -> INPP5D
- INPP5D -| MAP2K1/MAP2K2; PIK3R3 group; TRAF6 (indirect effect)
- PVR/NECTIN1 --- CD96
- CD96 -> GRB2

Genes:
- MYLK4 (110135117): myosin-light-chain kinase [K00907; EC 2.7.11.18]
- MYLK (110140852): myosin-light-chain kinase [K00907; EC 2.7.11.18]
- 110148287: myosin-light-chain kinase [K00907; EC 2.7.11.18]
- MYLK2 (110152350): myosin-light-chain kinase [K00907; EC 2.7.11.18]
- PIK3CA (110128409): phosphatidylinositol-4,5-bisphosphate 3-kinase catalytic subunit alpha/beta/delta [K00922; EC 2.7.1.153]
- PIK3CD (110133401): phosphatidylinositol-4,5-bisphosphate 3-kinase catalytic subunit alpha/beta/delta [K00922; EC 2.7.1.153]
- PLCG1 (110122277): phosphatidylinositol phospholipase C, gamma-1 [K01116; EC 3.1.4.11]
- CTNNB1 (110144888): catenin beta 1 [K02105]
- PIK3R3 (110127085): phosphoinositide-3-kinase regulatory subunit alpha/beta/delta [K02649]
- PIK3R2 (110131686): phosphoinositide-3-kinase regulatory subunit alpha/beta/delta [K02649]
- PIK3R1 (110151992): phosphoinositide-3-kinase regulatory subunit alpha/beta/delta [K02649]
- PRKCA (110126191): classical protein kinase C alpha type [K02677; EC 2.7.11.13]
- GSK3B (110142510): glycogen synthase kinase 3 beta [K03083; EC 2.7.11.26]
- INPP5D (110137504): phosphatidylinositol-3,4,5-trisphosphate 5-phosphatase 1 [K03084; EC 3.1.3.86]
- TRAF6 (110144875): TNF receptor-associated factor 6 [K03175; EC 2.3.2.27]
- FGA (110136091): fibrinogen alpha chain [K03903]
- FGB (110136090): fibrinogen beta chain [K03904]
- FGG (110136092): fibrinogen gamma chain [K03905]
- PARD3 (110124231): partitioning defective protein 3 [K04237]
- RASA1 (110142262): Ras GTPase-activating protein 1 [K04352]
- FGFR1 (110126587): (RefSeq) fibroblast growth factor receptor 1 isoform X1 [K04362; EC 2.7.10.1]
- GRB2 (110132416): growth factor receptor-bound protein 2 [K04364]
- MAP2K1 (110126920): mitogen-activated protein kinase kinase 1 [K04368; EC 2.7.12.2]
- MAP2K2 (110138343): mitogen-activated protein kinase kinase 2 [K04369; EC 2.7.12.2]
- MAPK3 (110131754): mitogen-activated protein kinase 1/3 [K04371; EC 2.7.11.24]
- 110134021: mitogen-activated protein kinase 1/3 [K04371; EC 2.7.11.24]
- MAPK1 (110147721): mitogen-activated protein kinase 1/3 [K04371; EC 2.7.11.24]
- RAC1 (110144425): Ras-related C3 botulinum toxin substrate 1 [K04392]
- CDC42 (110125481): cell division control protein 42 [K04393]
- PAK1 (110151733): p21-activated kinase 1 [K04409; EC 2.7.11.1]
- PAK2 (110133747): p21-activated kinase 2 [K04410; EC 2.7.11.1]
- MAPK9 (110124700): mitogen-activated protein kinase 8/9/10 (c-Jun N-terminal kinase) [K04440; EC 2.7.11.24]
- MAPK10 (110142760): mitogen-activated protein kinase 8/9/10 (c-Jun N-terminal kinase) [K04440; EC 2.7.11.24]
- MAPK8 (110152500): mitogen-activated protein kinase 8/9/10 (c-Jun N-terminal kinase) [K04440; EC 2.7.11.24]
- MAPK14 (110126246): p38 MAP kinase [K04441; EC 2.7.11.24]
- MAPK13 (110126266): p38 MAP kinase [K04441; EC 2.7.11.24]
- MAPK11 (110130173): p38 MAP kinase [K04441; EC 2.7.11.24]
- MAPK12 (110130210): p38 MAP kinase [K04441; EC 2.7.11.24]
- AKT1 (110139687): RAC serine/threonine-protein kinase [K04456; EC 2.7.11.1]
- AKT3 (110144907): RAC serine/threonine-protein kinase [K04456; EC 2.7.11.1]
- AKT2 (110150104): RAC serine/threonine-protein kinase [K04456; EC 2.7.11.1]
- RHOA (110152257): Ras homolog gene family, member A [K04513]
- APP (110136609): amyloid beta A4 protein [K04520]
- IL1RAP (110135437): interleukin 1 receptor accessory protein [K04723]
- SCN8A (110131787): voltage-gated sodium channel type VIII alpha [K04840]
- KCNA1 (110130567): potassium voltage-gated channel Shaker-related subfamily A member 1 [K04874]
- KCNA4 (110132559): potassium voltage-gated channel Shaker-related subfamily A member 4 [K04877]
- KCNA6 (110130562): potassium voltage-gated channel Shaker-related subfamily A member 6 [K04879]
- KCNQ2 (110125972): potassium voltage-gated channel KQT-like subfamily member 2 [K04927]
- KCNQ3 (110128822): potassium voltage-gated channel KQT-like subfamily member 3 [K04928]
- TRPC6 (110121590): transient receptor potential cation channel subfamily C member 6 [K04969]
- KDR (110148457): (RefSeq) LOW QUALITY PROTEIN: vascular endothelial growth factor receptor 2 [K05098; EC 2.7.10.1]
- IL1RAPL2 (110124583): interleukin 1 receptor accessory protein-like [K05170]
- IL1RAPL1 (110129922): interleukin 1 receptor accessory protein-like [K05170]
- CD80 (110136210): (RefSeq) T-lymphocyte activation antigen CD80 [K05412]
- CD86 (110133384): (RefSeq) T-lymphocyte activation antigen CD86 isoform X2 [K05413]
- BAIAP2 (110126202): BAI1-associated protein 2 [K05627]
- MAGI2 (110143387): atrophin-1 interacting protein 1 [K05629]
- MAGI1 (110143967): atrophin-1 interacting protein 3 (BAI1-associated protein 1) [K05631]
- CDH1 (110137150): (RefSeq) cadherin-1 [K05689]
- ACTB (110125611): actin beta/gamma 1 [K05692]
- ACTG1 (110145934): actin beta/gamma 1 [K05692]
- PTPRF (110151412): receptor-type tyrosine-protein phosphatase F [K05695; EC 3.1.3.48]
- PTPN6 (110128140): tyrosine-protein phosphatase non-receptor type 6 [K05697; EC 3.1.3.48]
- ACTN4 (110122800): actinin alpha 1/4 [K05699]
- ACTN1 (110135004): actinin alpha 1/4 [K05699]
- VCL (110151181): vinculin [K05700]
- AFDN (110148101): afadin [K05702]
- FYN (110135382): tyrosine-protein kinase Fyn [K05703; EC 2.7.10.2]
- SRC (110136408): tyrosine-protein kinase Src [K05704; EC 2.7.10.2]
- ITGAL (110142445): (RefSeq) integrin alpha-L isoform X1 [K05718]
- ITGB1 (110124230): (RefSeq) integrin beta-1 [K05719]
- PTK2 (110141243): focal adhesion kinase 1 [K05725; EC 2.7.10.2]
- BCAR1 (110131398): breast cancer anti-estrogen resistance 1 [K05726]
- CSK (110124894): C-terminal Src kinase [K05728; EC 2.7.10.4]
- VAV3 (110122172): guanine nucleotide exchange factor VAV [K05730]
- VAV2 (110149892): guanine nucleotide exchange factor VAV [K05730]
- VAV1 (110152977): guanine nucleotide exchange factor VAV [K05730]
- PAK3 (110143816): p21-activated kinase 3 [K05733; EC 2.7.11.1]
- PAK6 (110124033): p21-activated kinase 6 [K05735; EC 2.7.11.1]
- PAK5 (110147781): p21-activated kinase 5 [K05736; EC 2.7.11.1]
- GIT1 (110149384): G protein-coupled receptor kinase interactor 1 [K05737]
- ARPC5L (110125290): actin related protein 2/3 complex, subunit 5 [K05754]
- ARPC5 (110140189): actin related protein 2/3 complex, subunit 5 [K05754]
- ARPC4 (110133506): actin related protein 2/3 complex, subunit 4 [K05755]
- ARPC3 (110130505): actin related protein 2/3 complex, subunit 3 [K05756]
- ARPC1A (110141645): actin related protein 2/3 complex, subunit 1A/1B [K05757]
- ARPC1B (110141646): actin related protein 2/3 complex, subunit 1A/1B [K05757]
- ARPC2 (110121638): actin related protein 2/3 complex, subunit 2 [K05758]
- PXN (110144300): paxillin [K05760]
- RDX (110122467): radixin [K05762]
- MSN (110138265): moesin [K05763]
- LYN (110141810): tyrosine-protein kinase Lyn [K05854; EC 2.7.10.2]
- LCK (110138784): lymphocyte cell-specific protein tyrosine kinase [K05856; EC 2.7.10.2]
- PLCG2 (110150980): phosphatidylinositol phospholipase C, gamma-2 [K05859; EC 3.1.4.11]
- PRKCI (110145804): atypical protein kinase C iota type [K06069; EC 2.7.11.13]
- NECTIN1 (110123793): (RefSeq) nectin-1 [K06081]
- LMO7 (110128504): F-box protein 20 [K06084]
- SSX2IP (110135927): synovial sarcoma, X breakpoint 2 interacting protein [K06085]
- SORBS1 (110131076): sorbin and SH3 domain containing protein 1 [K06086]
- F11R (110134658): (RefSeq) junctional adhesion molecule A [K06089]
- PARD6G (110126135): partitioning defective protein 6 [K06093]
- PARD6A (110131946): partitioning defective protein 6 [K06093]
- PARD6B (110134285): partitioning defective protein 6 [K06093]
- 110151134: partitioning defective protein 6 [K06093]
- MPDZ (110130558): multiple PDZ domain protein [K06095]
- TJP2 (110149475): tight junction protein 2 [K06098]
- CASK (110140504): calcium/calmodulin-dependent serine protein kinase [K06103; EC 2.7.11.1]
- SPTAN1 (110125684): spectrin alpha, non-erythrocytic (fodrin) [K06114]
- SPTBN4 (110143996): spectrin beta, non-erythrocytic 1/4/5 [K06115]
- SPTBN5 (110146124): spectrin beta, non-erythrocytic 1/4/5 [K06115]
- SPTBN1 (110151701): spectrin beta, non-erythrocytic 1/4/5 [K06115]
- PDPK1 (110139606): 3-phosphoinositide dependent protein kinase-1 [K06276; EC 2.7.11.1]
- CD2 (110136549): (RefSeq) T-cell surface antigen CD2 [K06449]
- ITGAM (110137425): (RefSeq) integrin alpha-M [K06461]
- ITGAX (110122730): (RefSeq) integrin alpha-X isoform X1 [K06462]
- ITGB2 (110125845): (RefSeq) integrin beta-2 [K06464]
- CD48 (110152101): (RefSeq) CD48 antigen [K06479]
- ITGA4 (110134282): (RefSeq) integrin alpha-4 [K06483]
- ITGA5 (110138251): (RefSeq) integrin alpha-5 [K06484]
- ICAM3 (110142917): (RefSeq) intercellular adhesion molecule 3 isoform X1 [K06486]
- 110142913: intercellular adhesion molecule 1 isoform X2 [K06490]
- NCAM2 (110146371): (RefSeq) neural cell adhesion molecule 2 isoform X1 [K06491]
- NCAM1 (110149471): (RefSeq) neural cell adhesion molecule 1 isoform X1 [K06491]
- ITGB3 (110131336): (RefSeq) integrin beta-3 isoform X1 [K06493]
- CD84 (110131961): (RefSeq) SLAM family member 5 isoform X1 [K06511]
- CD96 (110145387): (RefSeq) T-cell surface protein tactile isoform X1 [K06517]
- ICAM2 (110144925): (RefSeq) intercellular adhesion molecule 2 isoform X1 [K06523]
- 139029627: intercellular adhesion molecule 2-like [K06523]
- NECTIN2 (110137007): (RefSeq) nectin-2 isoform X1 [K06531]
- SLAMF1 (110152103): (RefSeq) signaling lymphocytic activation molecule isoform X1 [K06536]
- PVR (110137012): (RefSeq) poliovirus receptor [K06539]
- L1CAM (110136259): (RefSeq) neural cell adhesion molecule L1 isoform X2 [K06550]
- 110140442: CD209 antigen-like protein C [K06563]
- CD226 (110151923): (RefSeq) CD226 antigen isoform X1 [K06567]
- 110134670: T-lymphocyte surface antigen Ly-9-like isoform X1 [K06570]
- CD244 (110134661): (RefSeq) natural killer cell receptor 2B4 isoform X1 [K06582]
- NECTIN3 (110148642): (RefSeq) nectin-3 isoform X1 [K06592]
- NECTIN4 (110134651): poliovirus receptor-related 4 [K06593]
- ABL1 (110126110): abelson tyrosine-protein kinase 1 [K06619; EC 2.7.10.2]
- NRP1 (110124225): (RefSeq) neuropilin-1 isoform X1 [K06724]
- SLAMF7 (110134675): (RefSeq) SLAM family member 7 isoform X1 [K06733]
- JAM2 (110136438): (RefSeq) junctional adhesion molecule B isoform X1 [K06735]
- CDH2 (110123136): (RefSeq) cadherin-2 [K06736]
- ROBO1 (110121536): roundabout, axon guidance receptor 1 [K06753]
- ROBO2 (110139373): roundabout, axon guidance receptor 2 [K06754]
- ROBO3 (110138153): roundabout, axon guidance receptor 3 [K06755]
- NRCAM (110148842): neuronal cell adhesion molecule [K06756]
- NFASC (110142493): neurofascin [K06757]
- CNTN1 (110136151): contactin 1 [K06759]
- DCC (110135959): deleted in colorectal carcinoma [K06765]
- MPZ (110146292): myelin protein zero [K06770]
- MAG (110123653): myelin associated glycoprotein [K06771]
- PTPRD (110137498): receptor-type tyrosine-protein phosphatase delta [K06777; EC 3.1.3.48]
- PTPRS (110131244): receptor-type tyrosine-protein phosphatase S [K06778; EC 3.1.3.48]
- CADM3 (110132526): cell adhesion molecule 3 [K06780]
- CADM1 (110139644): cell adhesion molecule 1 [K06781]
- CADM2 (110148297): cell adhesion molecule 2 [K06782]
- CADM4 (110123299): cell adhesion molecule 4 [K06783]
- ROBO4 (110138158): roundabout, axon guidance receptor 4 [K06784]
- JAM3 (110127785): junctional adhesion molecule 3 [K06785]
- IGSF5 (110121673): junctional adhesion molecule 4 [K06786]
- ESAM (110144110): endothelial cell adhesion molecule [K06787]
- CXADR (110145176): coxsackievirus and adenovirus receptor [K06788]
- CLMP (110127578): adipocyte-specific adhesion molecule [K06789]
- PLXNA1 (110129716): plexin A [K06820]
- PLXNA2 (110130235): plexin A [K06820]
- PLXNA3 (110137448): plexin A [K06820]
- PLXNA4 (110149929): plexin A [K06820]
- SLIT1 (110146627): slit 1 [K06838]
- SLIT2 (110130649): slit 2 [K06839]
- NTN1 (110144176): netrin 1 [K06843]
- FOXO1 (110126740): forkhead box protein O1 [K07201]
- 110124975: tyrosine-protein phosphatase non-receptor type 11 [K07293; EC 3.1.3.48]
- PTPN11 (110144284): tyrosine-protein phosphatase non-receptor type 11 [K07293; EC 3.1.3.48]
- LCP2 (110125776): lymphocyte cytosolic protein 2 [K07361]
- NCK1 (110147838): NCK adaptor protein 1 [K07365]
- TUBAL3 (110128410): tubulin alpha chain-like 3 [K07374]
- 110143743: tubulin alpha-3 chain [K07374]
- 110144764: tubulin alpha-1D chain [K07374]
- TUBB3 (110132117): tubulin beta [K07375]
- TUBB2B (110133564): tubulin beta [K07375]
- 110133566: tubulin beta [K07375]
- TUBB4B (110134102): tubulin beta [K07375]
- TUBB (110134377): tubulin beta [K07375]
- TUBB1 (110145005): tubulin beta [K07375]
- TUBB6 (110150670): tubulin beta [K07375]
- TUBB4A (110152972): tubulin beta [K07375]
- NLGN3 (110130772): neuroligin [K07378]
- NLGN1 (110130928): neuroligin [K07378]
- NLGN2 (110150182): neuroligin [K07378]
- CNTNAP1 (110133824): contactin associated protein 1 [K07379]
- CNTNAP2 (110132512): contactin associated protein-like 2 [K07380]
- UNC5A (110125124): netrin receptor unc-5 [K07521]
- UNC5B (110127281): netrin receptor unc-5 [K07521]
- UNC5C (110137512): netrin receptor unc-5 [K07521]
- UNC5D (110138052): netrin receptor unc-5 [K07521]
- LRRC4C (110123934): netrin-G1 ligand [K07523]
- RAP1B (110139114): Ras-related protein Rap-1B [K07836]
- ARF6 (110148502): ADP-ribosylation factor 6 [K07941]
- SH2D1B (110125754): SH2 domain-containing protein 1B [K07989]
- SH2D1A (110142014): SH2 domain-containing protein 1A [K07990]
- EZR (110134690): ezrin [K08007]
- RAPGEF2 (110152858): Rap guanine nucleotide exchange factor 2 [K08018]
- RAPGEF6 (110141680): Rap guanine nucleotide exchange factor 6 [K08020]
- PTPRZ1 (110136705): receptor-type tyrosine-protein phosphatase zeta [K08114; EC 3.1.3.48]
- TRIO (110127668): triple functional domain protein [K08810; EC 2.7.11.1]
- ANK2 (110136292): ankyrin-2 [K09255]
- ANK3 (110130945): ankyrin-3 [K09259]
- MYH10 (110121776): myosin heavy chain 9/10/11/14 [K10352]
- MYH11 (110123956): myosin heavy chain 9/10/11/14 [K10352]
- MYH14 (110133158): myosin heavy chain 9/10/11/14 [K10352]
- MYH9 (110143536): myosin heavy chain 9/10/11/14 [K10352]
- 110134320: dynein light chain LC8-type [K10418]
- 110139055: dynein light chain LC8-type [K10418]
- DYNLL1 (110142419): dynein light chain LC8-type [K10418]
- DYNLL2 (110149946): dynein light chain LC8-type [K10418]
- 139032980: myosin light polypeptide 6 [K12751]
- MYL9 (110136382): myosin regulatory light chain 9 [K12755]
- MYL12B (110134225): myosin regulatory light chain 12 [K12757]
- 139030377: myosin regulatory light chain 12 [K12757]
- CD2AP (110149717): CD2-associated protein [K13738]
- RIMS1 (110137782): regulating synaptic membrane exocytosis protein 1 [K15291]
- ERC1 (110141968): ELKS/RAB6-interacting/CAST family member 1 [K16072]
- TIGIT (110147302): T-cell immunoreceptor with Ig and ITIM domains [K16350]
- LRRC4B (110133128): netrin-G3 ligand [K16360]
- CRTAM (110128466): (RefSeq) cytotoxic and regulatory T-cell molecule isoform X1 [K16361]
- GLDN (110121913): gliomedin [K16364]
- IQGAP1 (110148969): Ras GTPase-activating-like protein IQGAP1 [K16848]
- SLAMF6 (110131968): (RefSeq) SLAM family member 6 isoform X12 [K16852]
- ACTR2 (110152457): actin-related protein 2 [K17260]
- PRKCQ (110151200): novel protein kinase C theta type [K18052; EC 2.7.11.13]
- NPHS2 (110121611): podocin [K18268]
- ACTR3 (110145218): actin-related protein 3 [K18584]
- ACTR3B (110148050): actin-related protein 3 [K18584]
- PMP22 (110127768): peripheral myelin protein 22 [K19289]
- PRKCB (110128474): classical protein kinase C beta type [K19662; EC 2.7.11.13]
- PRKCG (110145265): classical protein kinase C gamma type [K19663; EC 2.7.11.13]
- MTSS2 (110139076): metastasis suppressor protein 1 [K20128]
- MTSS1 (110141193): metastasis suppressor protein 1 [K20128]
- DOK2 (110144860): docking protein 2 [K20234]
- GRIP2 (110124162): glutamate receptor-interacting protein [K20251]
- GRIP1 (110130993): glutamate receptor-interacting protein [K20251]
- CASKIN2 (110132445): CASK-interacting protein [K21952]
- CASKIN1 (110147226): CASK-interacting protein [K21952]
- WASL (110147777): neural Wiskott-Aldrich syndrome protein [K23612]
- SPTBN2 (110145983): spectrin beta, non-erythrocytic 2 [K23932]
- EPB41L1 (110139720): band 4.1-like protein 1/2/3 [K23961]
- EPB41L2 (110142475): band 4.1-like protein 1/2/3 [K23961]
- EPB41L3 (110152857): band 4.1-like protein 1/2/3 [K23961]
- MPP3 (110134426): MAGUK p55 subfamily member 3 [K24049]
- NPHS1 (110123623): nephrin [K24496]
- 110135845: myelin P2 protein [K24977]
- SLITRK1 (110150056): SLIT and NTRK-like protein 1 [K25832]
- SLITRK2 (110138556): SLIT and NTRK-like protein 2 [K25833]
- SLITRK3 (110127888): SLIT and NTRK-like protein 3 [K25834]
- SLITRK4 (110126220): SLIT and NTRK-like protein 4 [K25835]
- SLITRK5 (110147068): SLIT and NTRK-like protein 5 [K25836]
- SLITRK6 (110150048): SLIT and NTRK-like protein 6 [K25837]
- PPFIA3 (110132304): liprin-alpha [K26226]
- PPFIA2 (110135274): liprin-alpha [K26226]
- PPFIA1 (110143624): liprin-alpha [K26226]
- 110147750: liprin-alpha [K26226]
- PPFIA4 (110151718): liprin-alpha [K26226]
- JAML (110133013): junctional adhesion molecule-like [K28137]
- PALS2 (110127675): MAGUK p55 subfamily member 6 [K28619]

Name of this pathway: IgSF CAM signaling - Odocoileus virginianus (white-tailed deer)
KEGG pathway ovr04517
